Organism: Secale cereale
Source: MapMan bin assignment (PLAZA 5.0)

Genes assigned to this bin (11):
GWHGASIY003650, GWHGASIY003690, GWHGASIY016703, GWHGASIY018591, GWHGASIY022540, GWHGASIY023567, GWHGASIY023592, GWHGASIY023594, GWHGASIY023595, GWHGASIY030274, GWHGASIY037794

MapMan bin: Lipid metabolism > glycerolipid biosynthesis > phosphatidate > endoplasmic reticulum phosphatidate biosynthesis > glycerol-3-phosphate acyltransferase (GPAT4-8)
Identifier: 5.2.1.2.2
Parent bin: Lipid metabolism > glycerolipid biosynthesis > phosphatidate > endoplasmic reticulum phosphatidate biosynthesis
